Organism: Yokenella regensburgei W13, genome GCF_012109195.1 (Gammaproteobacteria); 2 of 2 orthologous groups of one pathway present.

- AdhE, Succinate-semialdehyde dehydrogenase (COG1012; EC 1.2.1.16): HEC60_RS00025 (WP_167808464.1, 482 aa), HEC60_RS04175 (WP_167808805.1, 492 aa), HEC60_RS05095 (WP_167808857.1, 499 aa), HEC60_RS05135 (WP_167808862.1, 681 aa), HEC60_RS05445 (WP_167808884.1, 474 aa), HEC60_RS05960 (WP_167808924.1, 461 aa), HEC60_RS07060 (WP_006820227.1, 893 aa), HEC60_RS09615 (WP_167809206.1, 497 aa), HEC60_RS11535 (WP_051860942.1, 529 aa), HEC60_RS11625 (WP_167809340.1, 463 aa), HEC60_RS12935 (WP_006817334.1, 501 aa), HEC60_RS14175 (WP_167809515.1, 489 aa), HEC60_RS15645 (WP_167809588.1, 484 aa), HEC60_RS17220 (WP_006817732.1, 512 aa), HEC60_RS20585 (WP_006816922.1, 475 aa), HEC60_RS20820 (WP_006816971.1, 488 aa)
- PutA, Proline dehydrogenase (COG0506; EC 1.5.5.2): HEC60_RS02470 (WP_167808639.1, 1320 aa)

Pathway or system: Proline degradation.
